A KEGG organism pathway
Organism: Meyerozyma guilliermondii (Eukaryotes > Fungi > Ascomycetes > Pichiomycetes)
Derived from the reference map by orthology, which does not show that the pathway is active here.

[Reaction sequence 1]
(1) Acetyl-CoA + Oxaloacetate <=> Citrate. Citrate + CoA <=> Acetyl-CoA + H2O + Oxaloacetate (R00351, EC 2.3.3.1). Catalysed by citrate synthase: PGUG_00307.
(2) Citrate <=> cis-Aconitate. Citrate <=> cis-Aconitate + H2O (R01325, EC 4.2.1.3). Catalysed by aconitate hydratase: PGUG_00102.
(3) cis-Aconitate <=> Isocitrate. Isocitrate <=> cis-Aconitate + H2O (R01900, EC 4.2.1.3). Catalysed by aconitate hydratase: PGUG_00102.
(4) Isocitrate => Glyoxylate. Isocitrate <=> Succinate + Glyoxylate (R00479, EC 4.1.3.1). Catalysed by isocitrate/methylisocitrate lyase: PGUG_04804.
(5) Acetyl-CoA + Glyoxylate <=> (S)-Malate. (S)-Malate + CoA <=> Acetyl-CoA + H2O + Glyoxylate (R00472, EC 2.3.3.9). Catalysed by malate synthase: PGUG_03327.
(6) (S)-Malate <=> Oxaloacetate. (S)-Malate + NAD+ <=> Oxaloacetate + NADH + H+ (R00342, EC 1.1.1.37). Catalysed by malate dehydrogenase: PGUG_02579, PGUG_01503, PGUG_02540.

[Reaction sequence 2 (genes listed for only part of it)]
(1) D-Ribulose 1,5-bisphosphate => 2-Phosphoglycolate + 3-Phospho-D-glycerate. Reaction R03140. No gene is listed for this step.
(2) 2-Phosphoglycolate => Glycolate. Reaction R01334. No gene is listed for this step.
(3) Glycolate + Oxygen <=> Glyoxylate + Hydrogen peroxide (R00475, EC 1.1.3.15). Catalysed by (S)-2-hydroxy-acid oxidase: PGUG_04504.
(4) Hydrogen peroxide => Oxygen. 2 Hydrogen peroxide <=> Oxygen + 2 H2O (R00009, EC 1.11.1.6). Catalysed by catalase: PGUG_05581, PGUG_01850.
(5) From the product of step 3: Glyoxylate + L-Glutamate => 2-Oxoglutarate + Glycine. Glycine + 2-Oxoglutarate <=> Glyoxylate + L-Glutamate (R00372, EC 2.6.1.44). Catalysed by alanine-glyoxylate transaminase / serine-glyoxylate transaminase / serine-pyruvate transaminase: PGUG_04024.
Alternative to step 5: Glyoxylate => Glycine. L-Alanine + Glyoxylate <=> Pyruvate + Glycine (R00369, EC 2.6.1.44). Catalysed by alanine-glyoxylate transaminase / serine-glyoxylate transaminase / serine-pyruvate transaminase: PGUG_04024.
(6) Glycine => L-Serine. 5,10-Methylenetetrahydrofolate + Glycine + H2O <=> Tetrahydrofolate + L-Serine (R00945, EC 2.1.2.1). Catalysed by glycine hydroxymethyltransferase: PGUG_05611, PGUG_02603.
(7) L-Serine + Glyoxylate <=> Hydroxypyruvate + Glycine (R00588, EC 2.6.1.45). Catalysed by alanine-glyoxylate transaminase / serine-glyoxylate transaminase / serine-pyruvate transaminase: PGUG_04024.
(8) Hydroxypyruvate => D-Glycerate. D-Glycerate + NAD+ <=> Hydroxypyruvate + NADH + H+ (R01388, EC 1.1.1.26). Catalysed by glyoxylate reductase: PGUG_03741.
(9) D-Glycerate => 3-Phospho-D-glycerate. ATP + D-Glycerate <=> ADP + 3-Phospho-D-glycerate (R01514, EC 2.7.1.31). Catalysed by D-glycerate 3-kinase: PGUG_02856.
(10) From the product of step 7: Glycine => Ammonia. Glycine + Tetrahydrofolate + NAD+ <=> 5,10-Methylenetetrahydrofolate + Ammonia + CO2 + NADH + H+ (R01221, EC 1.4.1.27). Catalysed by glycine cleavage system P protein (glycine dehydrogenase): PGUG_04868; dihydrolipoyl dehydrogenase: PGUG_01180; glycine cleavage system T protein (aminomethyltransferase): PGUG_05751; glycine cleavage system H protein: PGUG_05602.

[Further reactions]
Acetyl-CoA => Acetoacetyl-CoA. 2 Acetyl-CoA <=> CoA + Acetoacetyl-CoA (R00238, EC 2.3.1.9). Catalysed by acetyl-CoA C-acetyltransferase: PGUG_01489.
Formate <=> CO2. Formate + NAD+ <=> H+ + CO2 + NADH (R00519, EC 1.17.1.9). Catalysed by formate dehydrogenase: PGUG_03274, PGUG_03290.
Glycolate <=> Glyoxylate. Glycolate + NAD+ <=> Glyoxylate + NADH + H+ (R00717, EC 1.1.1.26). Catalysed by glyoxylate reductase: PGUG_03741.
L-Glutamate => L-Glutamine. ATP + L-Glutamate + Ammonia <=> ADP + Orthophosphate + L-Glutamine (R00253, EC 6.3.1.2). Catalysed by glutamine synthetase: PGUG_01083.
Acetate => Acetyl-CoA. ATP + Acetate + CoA <=> AMP + Diphosphate + Acetyl-CoA (R00235, EC 6.2.1.1). Catalysed by acetyl-CoA synthetase: PGUG_05561, PGUG_04813.
N-Formylderivatives => Formate. Formamide + H2O <=> Formate + Ammonia (R00524, EC 3.5.1.49). Catalysed by formamidase: PGUG_05161.
N-Formylderivatives => Formate. L-Formylkynurenine + H2O <=> Formate + L-Kynurenine (R01959, EC 3.5.1.9). Catalysed by kynurenine formamidase: PGUG_04979.

This pathway is Glyoxylate and dicarboxylate metabolism - Meyerozyma guilliermondii.
KEGG pathway pgu00630
Class: Metabolism > Carbohydrate metabolism

[Modules complete in this genome]
Glyoxylate cycle (M00012)
Glycine cleavage system (M00621)
